Murein Biosynthesis in Kordiimonas lacus S3 22
Subsystem of EMBL GEMs Kordiimonas lacus S3 22, a genome-scale metabolic model of Kordiimonas lacus S3 22. It holds 13 reactions and 8 genes.
The model file names no subsystems; reactions are grouped by the subsystem or pathway that their identifiers have in BiGG, VMH, KEGG or MetaCyc, so a group may be only a fragment of its pathway.

1. N-Acetylneuraminate pyruvate-lyase (ACNPLYS), EC 2.5.1.56
   N-Acetyl-D-mannosamine + H2O + Phosphoenolpyruvate → N-Acetylneuraminate + Phosphate  (cytosol)
   Genes: WP_068305749.1

2. Murein D,D-carboxypeptidase (murein5p3p) (periplasm) (MDDCP5pp), EC 3.4.16.4
   H2O + Two linked disacharide pentapeptide and tripeptide murein units (uncrosslinked, middle of chain) → D-Alanine + Two linked disacharide tetrapeptide and tripeptide murein units (uncrosslinked, middle of chain)  (periplasm)
   Genes: WP_082714616.1

3. Murein L,D-carboxypeptidase (murein4p3p) (periplasm) (MLDCP2Bpp), EC 3.4.17.13
   H2O + Two linked disacharide tetrapeptide and tripeptide murein units (uncrosslinked, middle of chain) → D-Alanine + Two linked disacharide tripeptide murein units (uncrosslinked, middle of chain)  (periplasm)

4. Murein polymerizing transglycosylase (MPTG)
   2 Undecaprenyl-diphospho-N-acetylmuramoyl-(N-acetylglucosamine)-L-ala-D-glu-meso-2,6-diaminopimeloyl-D-ala-D-ala [cytosol] → 2 H+ [cytosol] + 2 Undecaprenyl diphosphate [cytosol] + Two linked disacharide pentapeptide murein units (uncrosslinked, middle of chain) [periplasm]
   Genes: WP_068304842.1 or WP_068305258.1 or WP_068306526.1 or WP_082714417.1 or (WP_068305258.1 and WP_068308616.1)

5. Murein crosslinking transpeptidase 1A:(A2pm->D-ala) (periplasm) (MCTP1App)
   Two linked disacharide pentapeptide murein units (uncrosslinked, middle of chain) → D-Alanine + Two disacharide linked murein units, pentapeptide crosslinked tetrapeptide (A2pm->D-ala) (middle of chain)  (periplasm)
   Genes: WP_068307165.1

6. Murein D,D-carboxypeptidase (murein5px4p) (periplasm) (MDDCP1pp), EC 3.4.16.4
   H2O + Two disacharide linked murein units, pentapeptide crosslinked tetrapeptide (A2pm->D-ala) (middle of chain) → D-Alanine + Two disacharide linked murein units, tetrapeptide corsslinked tetrapeptide (A2pm->D-ala) (middle of chain)  (periplasm)
   Genes: WP_082714616.1

7. Murein crosslinking transpeptidase 1B:(A2pm->A2pm) (periplasm) (MCTP1Bpp)
   Two linked disacharide pentapeptide murein units (uncrosslinked, middle of chain) → D-Alanyl-D-alanine + Two disacharide linked murein units, pentapeptide corsslinked tripeptide (A2pm->A2pm) (middle of chain)  (periplasm)
   Genes: WP_068307165.1

8. Murein D,D-carboxypeptidase (murein5p5p) (periplasm) (MDDCP3pp), EC 3.4.16.4
   H2O + Two linked disacharide pentapeptide murein units (uncrosslinked, middle of chain) → D-Alanine + Two linked disacharide pentapeptide and tetrapeptide murein units (uncrosslinked, middle of chain)  (periplasm)
   Genes: WP_082714616.1

9. Murein D,D-carboxypeptidase (murein5p4p) (periplasm) (MDDCP4pp), EC 3.4.16.4
   H2O + Two linked disacharide pentapeptide and tetrapeptide murein units (uncrosslinked, middle of chain) → D-Alanine + Two linked disacharide tetrapeptide murein units (uncrosslinked, middle of chain)  (periplasm)
   Genes: WP_082714616.1

10. Murein L,D-carboxypeptidase (murein4p4p) (periplasm) (MLDCP1Bpp), EC 3.4.17.13
   H2O + Two linked disacharide tetrapeptide murein units (uncrosslinked, middle of chain) → D-Alanine + Two linked disacharide tetrapeptide and tripeptide murein units (uncrosslinked, middle of chain)  (periplasm)

11. Murein polymerizing transglycosylase 2 (three linked units) (MPTG2)
   Undecaprenyl-diphospho-N-acetylmuramoyl-(N-acetylglucosamine)-L-ala-D-glu-meso-2,6-diaminopimeloyl-D-ala-D-ala [cytosol] + Two linked disacharide pentapeptide murein units (uncrosslinked, middle of chain) [periplasm] → H+ [cytosol] + Undecaprenyl diphosphate [cytosol] + Three linked disacharide pentapeptide murein units (uncrosslinked, middle of chain) [periplasm]
   Genes: WP_068305258.1 or (WP_068305258.1 and WP_068308616.1)

12. Murein crosslinking transpeptidase 1A:(A2pm->D-ala) (periplasm) (MCTP2App)
   Three linked disacharide pentapeptide murein units (uncrosslinked, middle of chain) → 2 D-Alanine + Three disacharide linked murein units (pentapeptide crosslinked tetrapeptide (A2pm->D-ala) tetrapeptide corsslinked tetrapeptide (A2pm->D-ala)) (middle of chain)  (periplasm)
   Genes: WP_068307165.1

13. Murein D,D-carboxypeptidase (murein5px4px4p) (periplasm) (MDDCP2pp), EC 3.4.16.4
   H2O + Three disacharide linked murein units (pentapeptide crosslinked tetrapeptide (A2pm->D-ala) tetrapeptide corsslinked tetrapeptide (A2pm->D-ala)) (middle of chain) → D-Alanine + Three disacharide linked murein units (tetrapeptide crosslinked tetrapeptide (A2pm->D-ala) & tetrapeptide corsslinked tetrapeptide (A2pm->D-ala)) (middle of chain)  (periplasm)
   Genes: WP_082714616.1